Organism: Clostridium drakei. Proteins placed by automatic annotation (unreviewed entries).

Sub-pathway: CO(2) and NH(3) from carbamoyl phosphate
Step 1 of 1: carbamate kinase (EC 2.7.2.2). Genes: B9W14_04640 (A0A2U8DNK5), B9W14_17335 (A0A2U8DTU2), B9W14_19725 (A0A2U8DV25)
  hydrogencarbonate + NH4(+) + ATP = carbamoyl phosphate + ADP + H2O + H(+) [RHEA:10152]

Pathway: carbamoyl phosphate degradation (metabolic intermediate metabolism) in Clostridium drakei.
